Phosphatidylglycerol biosynthesis in Alkalicoccus daliensis

Class: Phospholipid metabolism. Proteins placed by automatic annotation (unreviewed entries).

Sub-pathway: phosphatidylglycerol from CDP-diacylglycerol
Step 1 of 2: CDP-diacylglycerol--glycerol-3-phosphate 1-phosphatidyltransferase (EC 2.7.8.5). Genes: SAMN04488053_101399 (A0A1H0ABH7)
  a CDP-1,2-diacyl-sn-glycerol + sn-glycerol 3-phosphate = a 1,2-diacyl-sn-glycero-3-phospho-(1'-sn-glycero-3'-phosphate) + CMP + H(+) [RHEA:12593]
